superpathway of phospholipid biosynthesis II (plants)

Organism: Zea mays Oh7B
Source: MaizeGDB_E2P2_Oh7B E2P2 pathway table (computationally predicted pathway/genome database)

Reaction steps:
1. a CDP-diacylglycerol + L-serine => CMP + a phosphatidylserine + H+ (EC 2.7.8.8; PHOSPHASERSYN-RXN)
   enzyme: CDP-diacylglycerol--serine O-phosphatidyltransferase, encoded by Zm00038ab045220, Zm00038ab066620, Zm00038ab105880, Zm00038ab128700, Zm00038ab226600, Zm00038ab301940, Zm00038ab302860, Zm00038ab342670, Zm00038ab351250, Zm00038ab375380, Zm00038ab402800, Zm00038ab414700
2. a phosphatidylethanolamine + L-serine <=> a phosphatidylserine + ethanolamine (EC 2.7.8.29; RXN-1382)
   no enzyme is linked to this step in the database
3. a CDP-diacylglycerol + myo-inositol => a 1-phosphatidyl-1D-myo-inositol + CMP + H+ (EC 2.7.8.11; 2.7.8.11-RXN)
   enzyme: CDP-diacylglycerol--inositol 3-phosphatidyltransferase, encoded by Zm00038ab280710, Zm00038ab406650

Genes (14): Zm00038ab045220, Zm00038ab066620, Zm00038ab105880, Zm00038ab128700, Zm00038ab226600, Zm00038ab301940, Zm00038ab302860, Zm00038ab342670, Zm00038ab351250, Zm00038ab375380, Zm00038ab402800, Zm00038ab414700, Zm00038ab280710, Zm00038ab406650

Identifier: PHOSLIPSYN2-PWY
Synonyms: phosphoglyceride biosynthesis
Pathway class: Phospholipid Biosynthesis
Evidence in the reference record: author statement

Summary (from the reference record of this pathway):
Phospholipids are the major structural components of biological membranes. Some phospholipids (i.e. phosphatidylinositol) also serve as important lipid-signaling molecules. In plants, phospholipids predominate extra-chloroplast membranes including the plasma membrane, mitochondria membrane, endoplasmic reticulum, and microsomal membrane, with phosphatidylcholine and phosphatidylethanolamine being the major constituents. On the other hand, glycolipids predominate chloroplast envolope and thylakoid membranes. Phosphatidylglycerol is the only phospholipid found in chloroplast thylakoids, and is critical for the structural and functional integrity of the thylakoid membranes. Phospholipids are mostly synthesized in the endoplasmic reticulum membrane. Once synthesized, they are transported to other phospholipid containing membranes. However, genetic and biochemical evidence has demonstrated that phosphatidylglycerol can be synthesized in the plastids[PMID 16774646]. In addition, mitochondria also contain enzymes for phospholipid synthesis, thus we cannot rule out the possibility that phospholipids can be synthesized there.
